Histidine metabolism in Clostridium intestinale URNW
Subsystem of EMBL GEMs Clostridium intestinale URNW, a genome-scale metabolic model of Clostridium intestinale URNW. It holds 10 reactions and 9 genes.
The model file names no subsystems; reactions are grouped by the subsystem or pathway that their identifiers have in BiGG, VMH, KEGG or MetaCyc, so a group may be only a fragment of its pathway.

- Allantoate + H2O ⇌ (-)-Ureidoglycolate + Urea in the cytosol. Allantoate amidinohydrolase  reversible (EC 3.5.3.4), no gene assigned.
- 1-(5-Phosphoribosyl)-5-[(5-phosphoribosylamino)methylideneamino]imidazole-4-carboxamide ⇌ 5-[(5-phospho-1-deoxyribulos-1-ylamino)methylideneamino]-1-(5-phosphoribosyl)imidazole-4-carboxamide in the cytosol. 1-(5-phosphoribosyl)-5-[(5-phosphoribosylamino)methylideneamino)imidazole-4-carboxamide isomerase (EC 5.3.1.16), encoded by WP_021802896.1.
- L-Glutamine + 5-[(5-phospho-1-deoxyribulos-1-ylamino)methylideneamino]-1-(5-phosphoribosyl)imidazole-4-carboxamide → 5-Amino-1-(5-Phospho-D-ribosyl)imidazole-4-carboxamide + D-erythro-1-(Imidazol-4-yl)glycerol 3-phosphate + L-Glutamate + H+ in the cytosol. Imidazole-glycerol-3-phosphate synthase (EC 4.1.3.-), no gene assigned.
- D-erythro-1-(Imidazol-4-yl)glycerol 3-phosphate → H2O + 3-(Imidazol-4-yl)-2-oxopropyl phosphate in the cytosol. Imidazoleglycerol-phosphate dehydratase (EC 4.2.1.19), encoded by WP_034856208.1.
- L-Glutamate + 3-(Imidazol-4-yl)-2-oxopropyl phosphate → 2-Oxoglutarate + L-Histidinol phosphate in the cytosol. Histidinol-phosphate transaminase (EC 2.6.1.9), encoded by WP_021802898.1 or WP_021803773.1.
- H2O + L-Histidinol phosphate → L-Histidinol + Phosphate in the cytosol. Histidinol-phosphatase (EC 3.1.3.15), encoded by WP_021801610.1 or WP_021802889.1 or WP_034856208.1.
- H2O + L-Histidinol + 2 NAD+ → 3 H+ + L-Histidine + 2 NADH in the cytosol. Histidinol dehydrogenase (EC 1.1.1.23), no gene assigned.
- ATP + Alpha-D-Ribose 5-phosphate ⇌ AMP + H+ + 5-Phospho-alpha-D-ribose 1-diphosphate in the cytosol. Phosphoribosylpyrophosphate synthetase (EC 2.7.6.1), encoded by WP_021802906.1 or WP_021804408.1.
- ATP + 5-Phospho-alpha-D-ribose 1-diphosphate → Diphosphate + 1-(5-Phosphoribosyl)-ATP in the cytosol. ATP phosphoribosyltransferase (EC 2.4.2.17), encoded by WP_021802899.1.
- H2O + 1-(5-Phosphoribosyl)-ATP → H+ + Diphosphate + 1-(5-Phosphoribosyl)-AMP in the cytosol. Phosphoribosyl-ATP pyrophosphatase (EC 3.6.1.31), no gene assigned.